Metabolic network rhea_MOUSE of Mus musculus (Mouse): one group of reactions.

- adrenodoxin-NADP(+) reductase: 2 reduced [adrenodoxin] + NADP(+) <=> 2 oxidized [adrenodoxin] + NADPH [generic compartment 1]. Genes: Fdxr

Group: Oxidoreductases: acting on iron-sulfur proteins as donors (EC 1.18)
